Molybdopterin biosynthesis in Plasticicumulans lactativorans

Class: Cofactor biosynthesis. Proteins placed by automatic annotation (unreviewed entries).

Member: molybdopterin synthase (EC 2.8.1.12). Genes: EV699_102112 (A0A4R2LFF6)
  2 [molybdopterin-synthase sulfur-carrier protein]-C-terminal-Gly-aminoethanethioate + cyclic pyranopterin phosphate + H2O = molybdopterin + 2 [molybdopterin-synthase sulfur-carrier protein]-C-terminal Gly-Gly + 2 H(+) [RHEA:26333]
Member: molybdopterin molybdotransferase (EC 2.10.1.1). Genes: EV699_111164 (A0A4R2L3K5)
  adenylyl-molybdopterin + molybdate = Mo-molybdopterin + AMP + H(+) [RHEA:35047]
Member: GTP 3',8-cyclase (EC 4.1.99.22). Genes: moaA (EV699_11426, A0A4R2L3T3)
  GTP + AH2 + S-adenosyl-L-methionine = (8S)-3',8-cyclo-7,8-dihydroguanosine 5'-triphosphate + 5'-deoxyadenosine + L-methionine + A + H(+) [RHEA:49576]
Member: cyclic pyranopterin monophosphate synthase (EC 4.6.1.17). Genes: moaC (EV699_11518, A0A4R2L3G3)
  (8S)-3',8-cyclo-7,8-dihydroguanosine 5'-triphosphate = cyclic pyranopterin phosphate + diphosphate [RHEA:49580]
Other members. Genes: EV699_13614 (A0A4V2SBL4)
